Folate transport and metabolism - Mucilaginibacter sabulilitoris
KEGG pathway msab04981
Organism: Mucilaginibacter sabulilitoris (Prokaryotes > Bacteria > Bacteroidota > Mucilaginibacter)
Projected from a reference pathway through KEGG orthologs, so not all of it need apply to this organism.
Class: Organismal Systems > Digestive system

Genes:
- SNE25_24830: dihydrofolate reductase [K00287; EC 1.5.1.3]
- glyA (SNE25_29830): serine hydroxymethyltransferase [K00600; EC 2.1.2.1]
- SNE25_24820: thymidylate synthase [K00560; EC 2.1.1.45]
- metH (SNE25_01125): methionine synthase [K00548; EC 2.1.1.13]
